Nitrogen metabolism in Klebsiella quasipneumoniae
Subsystem of Klebsiella_quasipneumoniae_IIIF3SW_P1 (RamanLab/Metabolic-Modelling-of-the-ISS-Microbiome), a genome-scale metabolic model of Klebsiella quasipneumoniae. It holds 4 reactions.
The model file names no subsystems; reactions are grouped by the subsystem or pathway that their identifiers have in BiGG, VMH, KEGG or MetaCyc, so a group may be only a fragment of its pathway.

1. nitrite Reductase (Menaquinole-8, periplasm)
   3 Menaquinol 8 + 2 H+ + Nitrite → 3 Menaquinone 8 + NH3 + 2 H2O  (cytosol)

2. Allantoin amidohydrolase, EC 3.5.2.5
   H2O + Allantoin → Allantoate  (cytosol)

3. reduced ferredoxin:dinitrogen oxidoreductase (ATP-hydrolysing), EC 1.18.6.1
   16 ADP + 2 NH3 + 16 Phosphate + H2 + 6 H+ + 8 Oxidizedferredoxin → 16 ATP + 8 Reducedferredoxin + N2 + 16 H2O  (cytosol)

4. Ammonia:ferredoxin oxidoreductase, EC 1.7.7.1
   6 Reducedferredoxin + 8 H+ + Nitrite → 6 Oxidizedferredoxin + NH3 + 2 H2O  (cytosol)